Glycine biosynthesis in Paenibacillus montanisoli

Class: Amino-acid biosynthesis. Proteins placed by automatic annotation (unreviewed entries).

Sub-pathway: glycine from L-serine
Step 1 of 1: glycine hydroxymethyltransferase (EC 2.1.2.1). Genes: glyA (DL346_23450, A0A328TZL1)
  (6R)-5,10-methylene-5,6,7,8-tetrahydrofolate + glycine + H2O = (6S)-5,6,7,8-tetrahydrofolate + L-serine [RHEA:15481]
